A KEGG organism pathway
Organism: Candidatus Phycorickettsia trachydisci (Prokaryotes > Bacteria > Alphaproteobacteria > Phycorickettsia)
Genes are placed on KEGG's reference pathway by orthology. The organism may not use every step.

[Reactions]
L-Glutamate <=> Ammonia + 2-Oxoglutarate. L-Glutamate + NAD+ + H2O <=> 2-Oxoglutarate + Ammonia + NADH + H+ (R00243, EC 1.4.1.2). Catalysed by glutamate dehydrogenase: phytr_1550.
L-Glutamate => L-Glutamine. ATP + L-Glutamate + Ammonia <=> ADP + Orthophosphate + L-Glutamine (R00253, EC 6.3.1.2). Catalysed by glutamine synthetase: phytr_6790.
L-Aspartate <=> Oxaloacetate. L-Aspartate + 2-Oxoglutarate <=> Oxaloacetate + L-Glutamate (R00355, EC 2.6.1.1). Catalysed by aspartate aminotransferase: phytr_12240.

This pathway is Alanine, aspartate and glutamate metabolism - Candidatus Phycorickettsia trachydisci.
KEGG pathway ptc00250
Class: Metabolism > Amino acid metabolism
